One subsystem of EMBL GEMs Jiangella gansuensis DSM 44835, a genome-scale metabolic model of Jiangella gansuensis DSM 44835: 4 reactions and 2 genes.
The model file names no subsystems; reactions are grouped by the subsystem or pathway that their identifiers have in BiGG, VMH, KEGG or MetaCyc, so a group may be only a fragment of its pathway.

1. Fatty acid biosynthesis (n-C20:0)
   3 H+ + Malonyl-[acyl-carrier protein] + 2 Nicotinamide adenine dinucleotide phosphate - reduced + Octadecanoyl-ACP (n-C18:0ACP) -> Acyl carrier protein + CO2 + H2O + 2 Nicotinamide adenine dinucleotide phosphate + Eicosanoyl-ACP (n-C20:0)  (cytosol)

2. B-ketoacyl synthetase (octadecanoate), EC 2.3.1.41
   Acetyl-CoA + 23 H+ + 8 Malonyl-CoA + 16 Nicotinamide adenine dinucleotide phosphate - reduced -> 8 CO2 + 9 Coenzyme A + 7 H2O + 16 Nicotinamide adenine dinucleotide phosphate + Octadecanoate (n-C18:0)  (cytosol)
   Genes: WP_026876846.1 and WP_026877740.1

3. B-ketoacyl synthetase (n-C18:1)
   Acetyl-CoA + 22 H+ + 8 Malonyl-CoA + 15 Nicotinamide adenine dinucleotide phosphate - reduced -> 8 CO2 + 9 Coenzyme A + 7 H2O + 15 Nicotinamide adenine dinucleotide phosphate + Octadecenoate (n-C18:1)  (cytosol)
   Genes: WP_026876846.1 and WP_026877740.1

4. B-ketoacyl synthetase (n-C16:1)
   Acetyl-CoA + 19 H+ + 7 Malonyl-CoA + 13 Nicotinamide adenine dinucleotide phosphate - reduced -> 7 CO2 + 8 Coenzyme A + 6 H2O + Hexadecenoate (n-C16:1) + 13 Nicotinamide adenine dinucleotide phosphate  (cytosol)
   Genes: WP_026876846.1 and WP_026877740.1

Subsystem: Fatty acid synthesis